One subsystem of AGORA2 Collinsella aerofaciens ERR2230127, a genome-scale metabolic model of Collinsella aerofaciens ERR2230127, version 2.01: 24 reactions and 10 genes.

- ATP + Cobinamide + proton <=> Adenosyl cobinamide + triphosphate(5-) in the cytosol. Cobinamide adenyltransferase (EC 2.5.1.17), encoded by ERR2230127.contigs.RAST.CDS.640. MetaNetX MNXR81868.
- Adenosyl cobinamide + ATP => Adenosyl cobinamide phosphate + ADP + proton in the cytosol. Adenosyl cobinamide kinase (EC 2.7.1.156), encoded by ERR2230127.contigs.RAST.CDS.634. MetaNetX MNXR81559.
- Adenosyl cobinamide phosphate + GTP + proton => Adenosine-GDP-cobinamide + Diphosphate in the cytosol. Adenosyl cobinamide phosphate guanyltransferase (EC 2.7.1.156), encoded by ERR2230127.contigs.RAST.CDS.634. MetaNetX MNXR356.
- Adenosine-GDP-cobinamide + N1-(alpha-D-ribosyl)-5,6-dimethylbenzimidazole => Adenosylcobalamin + GMP + proton in the cytosol. Adenosylcobalamin 5-phosphate synthase (EC 3.1.3.73), encoded by ERR2230127.contigs.RAST.CDS.635. MetaNetX MNXR81563.
- Adenosyl cobinamide + GTP => Adenosyl cobinamide phosphate + GDP + proton in the cytosol. Adenosyl cobinamide kinase (GTP) (EC 2.7.1.156), encoded by ERR2230127.contigs.RAST.CDS.634. MetaNetX MNXR85460.
- cobalt-precorrin 8 <=> Cobyrinate in the cytosol. precorrin-8X methylmutase (EC 5.4.1.2), encoded by ERR2230127.contigs.RAST.CDS.641. MetaNetX MNXR82041.
- 2 S-Adenosyl-L-methionine + Coproporphyrinogen III => 2 Carbon dioxide + 2 5-Deoxyadenosine + 2 L-methionine + Protoporphyrinogen IX in the cytosol. Oxygen Independent coproporphyrinogen-III oxidase (EC 1.3.99.22), no gene assigned. MetaNetX MNXR1273.
- 3 Fumarate + Protoporphyrinogen IX => Protoporphyrin + 3 Succinate in the cytosol. protoporphyrinogen oxidase (anaerobic) (EC 1.3.3.4), no gene assigned. MetaNetX MNXR69778.
- ATP + Cob(I)yrinate a,c diamide + proton => Adenosyl cobyrinate diamide + triphosphate(5-) in the cytosol. cob(I)yrinic acid a,c-diamide adenosyltransferase (EC 2.5.1.17), encoded by ERR2230127.contigs.RAST.CDS.640. MetaNetX MNXR82082.
- Adenosyl cobyrinate diamide + 4 ATP + 4 L-glutamine + 4 Water => adenosyl-cobyric acid + 4 ADP + 4 L-glutamate + 4 proton + 4 hydrogenphosphate in the cytosol. adenosylcobyric acid synthase (glutamine-hydrolysing) (EC 6.3.5.10), encoded by ERR2230127.contigs.RAST.CDS.639. MetaNetX MNXR81554.
- adenosyl-cobyric acid + 1-Aminopropan-2-ol + ATP => Adenosyl cobinamide + ADP + proton + hydrogenphosphate in the cytosol. adenosylcobinamide-phosphate synthase (EC 6.3.1.10), encoded by ERR2230127.contigs.RAST.CDS.637. MetaNetX MNXR81553.
- adenosyl-cobyric acid + D-1-Aminopropan-2-ol O-phosphate + ATP => Adenosyl cobinamide phosphate + ADP + proton + hydrogenphosphate in the cytosol. adenosylcobinamide-phosphate synthase (EC 6.3.1.10), encoded by ERR2230127.contigs.RAST.CDS.637. MetaNetX MNXR469.
- S-Adenosyl-L-methionine + Precorrin 3B => S-Adenosyl-L-homocysteine + 3 proton + Precorrin 4 in the cytosol. precorrin-3B C17-methyltransferase (EC 2.1.1.131), encoded by ERR2230127.contigs.RAST.CDS.630. MetaNetX MNXR4114.
- S-Adenosyl-L-methionine + Precorrin 4 => S-Adenosyl-L-homocysteine + proton + Precorrin 5 in the cytosol. precorrin-4 C11-methyltransferase (EC 2.1.1.133), encoded by ERR2230127.contigs.RAST.CDS.626. MetaNetX MNXR4113.
- proton + Precorrin 8 => Hydrogenobyrinate in the cytosol. precorrin-8X methylmutase (EC 5.4.1.2), encoded by ERR2230127.contigs.RAST.CDS.641. MetaNetX MNXR83577.
- N1-(5-Phospho-alpha-D-ribosyl)-5,6-dimethylbenzimidazole + Water => hydrogenphosphate + N1-(alpha-D-ribosyl)-5,6-dimethylbenzimidazole in the cytosol. alpha-ribazole 5-phosphate phosphatase (EC 3.1.3.-), no gene assigned. MetaNetX MNXR4671.
- 2 S-Adenosyl-L-methionine + Uroporphyrinogen III => 2 S-Adenosyl-L-homocysteine + dihydrosirohydrochlorin + proton in the cytosol. uroporphyrinogen methyltransferase (EC 2.1.1.107), no gene assigned. MetaNetX MNXR5286.
- S-Adenosyl-L-methionine + dihydrosirohydrochlorin => S-Adenosyl-L-homocysteine + proton + Precorrin 3 A in the cytosol. precorrin-2 C20-methyltransferase (EC 2.1.1.130), encoded by ERR2230127.contigs.RAST.CDS.628. MetaNetX MNXR4115.
- dihydrosirohydrochlorin + Nicotinamide adenine dinucleotide => proton + Nicotinamide adenine dinucleotide - reduced + sirohydrochlorin in the cytosol. sirohydrochlorin dehydrogenase (NAD) (EC 1.3.1.76, 2.1.1.107), no gene assigned. MetaNetX MNXR69898.
- Co2+ + sirohydrochlorin => cobalt-precorrin 2 + proton in the cytosol. sirohydrochlorin cobaltochelatase, irreversible (EC 4.99.1.3), encoded by ERR2230127.contigs.RAST.CDS.625. MetaNetX MNXR85382.
- S-Adenosyl-L-methionine + cobalt-precorrin 2 => S-Adenosyl-L-homocysteine + cobalt-precorrin 3 + proton in the cytosol. precorrin-2 C20-methyltransferase (EC 2.1.1.130), encoded by ERR2230127.contigs.RAST.CDS.628. MetaNetX MNXR82029.
- S-Adenosyl-L-methionine + cobalt-precorrin 3 => S-Adenosyl-L-homocysteine + cobalt-precorrin 4 in the cytosol. precorrin-3B C17-methyltransferase (EC 2.1.1.131), encoded by ERR2230127.contigs.RAST.CDS.630. MetaNetX MNXR68567.
- S-Adenosyl-L-methionine + cobalt-precorrin 4 => S-Adenosyl-L-homocysteine + cobalt-precorrin 5 + proton in the cytosol. precorrin-4 C11-methyltransferase (EC 2.1.1.133), encoded by ERR2230127.contigs.RAST.CDS.626. MetaNetX MNXR68568.
- Fe2+ + sirohydrochlorin => 3 proton + Siroheme in the cytosol. sirohydrochlorin ferrochelatase (EC 2.1.1.107, 1.3.1.76, 4.99.1.4), no gene assigned. MetaNetX MNXR69900.

Subsystem: Vitamin B12 metabolism